Organism: Arabidopsis thaliana
Source: MapMan bin assignment (PLAZA 5.0)

Genes assigned to this bin (2):
- TAF6B (TBP-ASSOCIATED FACTOR 6B)
- TAFII59 (TATA BOX ASSOCIATED FACTOR II 59)

MapMan bin: RNA biosynthesis > RNA polymerase II-dependent transcription > transcription co-activation > TAF module shared with SAGA/TFIId complexes > component TAF6
Identifier: 15.3.4.1.2
Parent bin: RNA biosynthesis > RNA polymerase II-dependent transcription > transcription co-activation > TAF module shared with SAGA/TFIId complexes
